Pathway: Mycolic acid biosynthesis - Sphingomonas hankookensis
KEGG pathway shan00074
Organism: Sphingomonas hankookensis (Prokaryotes > Bacteria > Alphaproteobacteria > Sphingomonas)
Genes are placed on KEGG's reference pathway by orthology. The organism may not use every step.
Class: Metabolism > Lipid metabolism

## Reactions
  Malonyl-CoA + Acyl-carrier protein => Malonyl-[acyl-carrier protein]. Malonyl-CoA + Acyl-carrier protein <=> CoA + Malonyl-[acyl-carrier protein] (R01626, EC 2.3.1.39). Catalysed by [acyl-carrier-protein] S-malonyltransferase: fabD (PPZ50_12340).
  Apo-[acyl-carrier protein] => Acyl-carrier protein. CoA + Apo-[acyl-carrier protein] <=> Adenosine 3',5'-bisphosphate + Acyl-carrier protein (R01625, EC 2.7.8.7). Catalysed by holo-[acyl-carrier protein] synthase: acpS (PPZ50_04200).

## Other genes on the map
  PPZ50_12320: acyl carrier protein [K02078]
  PPZ50_12450: acyl carrier protein [K02078]
